Organism: Pseudomonas linyingensis. Proteins placed by automatic annotation (unreviewed entries).

Sub-pathway: phosphatidylethanolamine from CDP-diacylglycerol
Step 2 of 2: phosphatidylserine decarboxylase (EC 4.1.1.65). Genes: psd (SAMN05216201_102367, A0A1H6TUA1)
  a 1,2-diacyl-sn-glycero-3-phospho-L-serine + H(+) = a 1,2-diacyl-sn-glycero-3-phosphoethanolamine + CO2 [RHEA:20828]

Pathway: phosphatidylethanolamine biosynthesis (phospholipid metabolism) in Pseudomonas linyingensis.
